Histidine biosynthesis in Anoxybacillus flavithermus WK1

Genome GCF_000019045.1 (Bacilli); 10 of 11 orthologous groups present.

- PrsA, Phosphoribosylpyrophosphate synthetase (COG0462; EC 2.7.6.1): AFLV_RS00280 (WP_012573809.1, 316 aa)
- HisG, ATP phosphoribosyltransferase (COG0040; EC 2.4.2.17): AFLV_RS13210 (WP_012576030.1, 213 aa)
- HisI2, Phosphoribosyl-ATP pyrophosphohydrolase (COG0140; EC 3.6.1.31): AFLV_RS13180 (WP_012576024.1, 207 aa)
- HisI1, Phosphoribosyl-AMP cyclohydrolase (COG0139; EC 3.5.4.19): AFLV_RS13180 (WP_012576024.1, 207 aa)
- HisA, Phosphoribosylformimino-5-aminoimidazole carboxamide ribonucleotide (ProFAR) isomerase (COG0106; EC 5.3.1.16): AFLV_RS13190 (WP_012576026.1, 242 aa)
- HisF, Imidazole glycerol-phosphate, synthase subunit (COG0107; EC 4.3.2.10): AFLV_RS13185 (WP_012576025.1, 252 aa)
- HisH, Imidazole glycerol-phosphate synthase, glutamine amidotransferase subunit (COG0118; EC 4.3.2.10): AFLV_RS13195 (WP_012576027.1, 210 aa)
- HisB2, Imidazole glycerol-phosphate dehydratase (COG0131; EC 4.2.1.19): AFLV_RS13200 (WP_041639025.1, 195 aa)
- HIS2, Histidinol phosphatase, PHP family (COG1387; EC 3.1.3.15): AFLV_RS02745 (WP_041637903.1, 262 aa), AFLV_RS03210 (WP_012574253.1, 569 aa), AFLV_RS05655 (WP_012574695.1, 270 aa)
- HisD, Histidinol dehydrogenase (COG0141; EC 1.1.1.23): AFLV_RS13205 (WP_012576029.1, 425 aa)
Not found in this genome: HisB1/GmhB (COG0241)
